Organism: Actinidia chinensis
Source: MapMan bin assignment (PLAZA 5.0)

Genes assigned to this bin (2):
- Actinidia38586
- Actinidia17274

MapMan bin: Coenzyme metabolism > FMN/FAD biosynthesis > FAD pyrophosphatase
Identifier: 7.10.12
Parent bin: Coenzyme metabolism > FMN/FAD biosynthesis
